# Alanine--tRNA ligase, cytoplasmic (aars-2, UniProt Q17371)

Organism: Caenorhabditis elegans
EC: 6.1.1.7

## Function
Catalyzes the attachment of alanine to tRNA(Ala) in a two-step reaction: alanine is first activated by ATP to form Ala-AMP and then transferred to the acceptor end of tRNA(Ala). Also edits incorrectly charged tRNA(Ala) via its editing domain.

## Reactions catalysed
Adenosine triphosphate + L-Alanine + tRNA(Ala) => Adenosine monophosphate + Pyrophosphate + L-Alanyl-tRNA(Ala)